Pyridoxal 5'-phosphate biosynthesis in Metabacillus idriensis

Class: Cofactor biosynthesis. Proteins placed by automatic annotation (unreviewed entries).

Member: pyridoxal 5'-phosphate synthase (glutamine hydrolyzing) (EC 4.3.3.6). Genes: pdxS (GJU41_24065, A0A6I2MIX4)
  aldehydo-D-ribose 5-phosphate + D-glyceraldehyde 3-phosphate + L-glutamine = pyridoxal 5'-phosphate + L-glutamate + phosphate + 3 H2O + H(+) [RHEA:31507]
Member: pyridoxal 5'-phosphate synthase (glutamine hydrolyzing) (EC 4.3.3.6); glutaminase (EC 3.5.1.2). Genes: pdxT (GJU41_24060, A0A6I2MFF3)
  aldehydo-D-ribose 5-phosphate + D-glyceraldehyde 3-phosphate + L-glutamine = pyridoxal 5'-phosphate + L-glutamate + phosphate + 3 H2O + H(+) [RHEA:31507]
  L-glutamine + H2O = L-glutamate + NH4(+) [RHEA:15889]
